One subsystem of 9541 (GEMsforTrophicLevels), a genome-scale metabolic model of Macaca fascicularis: 94 reactions and 64 genes.

1. Dolichyl-Diphosphate Phosphohydrolase, EC 3.6.1.43
   dolichyl-diphosphate + H2O -> dolichyl-phosphate + H+ + Pi  (cytosol)
   Genes: DOLPP1

2. HMR_7264, EC 2.7.8.15
   dolichyl-phosphate + UDP-N-acetylglucosamine -> N-acetyl-D-glucosaminyldiphosphodolichol + UMP  (cytosol)
   Genes: DPAGT1

3. HMR_7265, EC 2.4.1.141
   N-acetyl-D-glucosaminyldiphosphodolichol + UDP-N-acetylglucosamine -> H+ + N,N-chitobiosyldiphosphodolichol + UDP  (cytosol)
   Genes: ALG13

4. HMR_7266, EC 2.4.1.142
   GDP-mannose + N,N-chitobiosyldiphosphodolichol -> beta-D-mannosyldiacetylchitobiosyldiphosphodolichol + GDP + H+  (cytosol)
   Genes: ALG1

5. HMR_7267, EC 2.4.1.132
   beta-D-mannosyldiacetylchitobiosyldiphosphodolichol + GDP-mannose -> alpha-D-mannosyl-beta-D-mannosyl-diacetylchitobiosyldiphosphodolichol + GDP + H+  (cytosol)
   Genes: ALG2

6. HMR_7268, EC 2.4.1.257
   alpha-D-mannosyl-beta-D-mannosyl-diacetylchitobiosyldiphosphodolichol + GDP-mannose -> G00005 + GDP + H+  (cytosol)
   Genes: ALG2

7. HMR_7269, EC 2.4.1.131
   G00005 + GDP-mannose -> G10526 + GDP + H+  (cytosol)
   Genes: ENSMFAG00000059159

8. HMR_7270, EC 2.4.1.131
   G10526 + GDP-mannose -> G00006 + GDP + H+  (cytosol)
   Genes: ENSMFAG00000059159

9. HMR_7271, EC 2.4.1.83
   dolichyl-phosphate + GDP-mannose -> dolichyl-phosphate-D-mannose + GDP  (cytosol)
   Genes: DPM1 or ALG12

10. UDPglucose:Dolichyl-Phosphate Beta-D-Glucosyltransferase (Liver), EC 2.4.1.117
   dolichyl-phosphate + UDP-glucose -> UDP + dolichyl-D-glucosyl-phosphate  (cytosol)
   Genes: ALG5
   Evidence: PMID 8280060

11. Dolichyl Beta-D-Glucosyl Phosphate Flippase (Liver)
   dolichyl-D-glucosyl-phosphate [cytosol] -> dolichyl-D-glucosyl-phosphate [endoplasmic reticulum]
   Evidence: PMID 12137737

12. HMR_7279, EC 2.4.1.267
   dolichyl-D-glucosyl-phosphate + G00007 -> dolichyl-phosphate + G10598 + H+  (endoplasmic reticulum)
   Genes: ALG6

13. HMR_7261, EC 2.4.1.256
   dolichyl-phosphate + H2O -> dolichol + Pi  (endoplasmic reticulum)
   Genes: ENSMFAG00000056607

14. Dolichol Diffusion, Human (Uterus), EC 3.6.1.43
   dolichol [endoplasmic reticulum] <-> dolichol [cytosol]

15. UDPglucose:Dolichyl-Phosphate Beta-D-Glucosyltransferase, EC 2.4.1.117
   dolichyl-phosphate + UDP-glucose -> dolichyl-D-glucosyl-phosphate + UDP  (endoplasmic reticulum)
   Genes: ALG5

16. HMR_7280, EC 2.4.1.265
   dolichyl-D-glucosyl-phosphate + G10598 -> dolichyl-phosphate + G10599 + H+  (endoplasmic reticulum)
   Genes: ALG8

17. HMR_7281, EC 2.4.1.256
   dolichyl-D-glucosyl-phosphate + G10599 -> (Glc)3 (GlcNAc)2 (Man)9 (PP-Dol)1 + dolichyl-phosphate + H+  (endoplasmic reticulum)
   Genes: ALG8 or ENSMFAG00000056607

18. HMR_7285, EC 2.4.99.18
   (Glc)3 (GlcNAc)2 (Man)9 (PP-Dol)1 + [protein]-L-asparagine -> (alpha-D-Glucosyl)3-(alpha-D-mannosyl)8-beta-D-mannosyl-diacetylchitobiosyl-L-asparagine (protein) + dolichyl-diphosphate + H+  (endoplasmic reticulum)
   Genes: (RPN1 and DAD1 and RPN2 and STT3A and DDOST) or (RPN1 and DAD1 and RPN2 and TUSC3 and STT3B and DDOST)

19. HMR_7286, EC 3.2.1.106
   (alpha-D-Glucosyl)3-(alpha-D-mannosyl)8-beta-D-mannosyl-diacetylchitobiosyl-L-asparagine (protein) + H2O -> (alpha-D-Glucosyl)2-(alpha-D-mannosyl)8-beta-D-mannosyl-diacetylchitobiosyl-L-asparagine (protein) + glucose  (endoplasmic reticulum)
   Genes: MOGS

20. HMR_7287, EC 3.2.1.84
   (alpha-D-Glucosyl)2-(alpha-D-mannosyl)8-beta-D-mannosyl-diacetylchitobiosyl-L-asparagine (protein) + H2O -> (alpha-D-Glucosyl)-(alpha-D-mannosyl)8-beta-D-mannosyl-diacetylchitobiosyl-L-asparagine (protein) + glucose  (endoplasmic reticulum)
   Genes: GANAB

21. HMR_7288
   (alpha-D-Glucosyl)-(alpha-D-mannosyl)8-beta-D-mannosyl-diacetylchitobiosyl-L-asparagine (protein) + H2O -> glucosyl-(alpha-D-mannosyl)7-beta-D-mannosyl-diacetylchitobiosyl-L-asparagine, isoform C (protein) + mannose  (endoplasmic reticulum)

22. HMR_7291, EC 3.2.1.113
   glucosyl-(alpha-D-mannosyl)7-beta-D-mannosyl-diacetylchitobiosyl-L-asparagine, isoform C (protein) + H2O -> glucosyl-(alpha-D-mannosyl)6-beta-D-mannosyl-diacetylchitobiosyl-L-asparagine (protein) + mannose  (endoplasmic reticulum)
   Genes: MAN1C1 or MAN1A1 or MAN1A2 or MAN1B1

23. HMR_7289, EC 3.2.1.113
   (alpha-D-Glucosyl)-(alpha-D-mannosyl)8-beta-D-mannosyl-diacetylchitobiosyl-L-asparagine (protein) + H2O -> glucosyl-(alpha-D-mannosyl)7-beta-D-mannosyl-diacetylchitobiosyl-L-asparagine, isoform B (protein) + mannose  (endoplasmic reticulum)
   Genes: MAN1C1 or MAN1A1 or MAN1A2 or MAN1B1

24. HMR_7292
   glucosyl-(alpha-D-mannosyl)7-beta-D-mannosyl-diacetylchitobiosyl-L-asparagine, isoform B (protein) + H2O -> glucosyl-(alpha-D-mannosyl)6-beta-D-mannosyl-diacetylchitobiosyl-L-asparagine (protein) + mannose  (endoplasmic reticulum)

25. HMR_7290
   (alpha-D-Glucosyl)-(alpha-D-mannosyl)8-beta-D-mannosyl-diacetylchitobiosyl-L-asparagine (protein) + H2O -> (alpha-D-mannosyl)8-beta-D-mannosyl-diacetylchitobiosyl-L-asparagine (protein) + glucose  (endoplasmic reticulum)

26. HMR_7293, EC 3.2.1.113
   (alpha-D-mannosyl)8-beta-D-mannosyl-diacetylchitobiosyl-L-asparagine (protein) + H2O -> (alpha-D-mannosyl)7-beta-D-mannosyl-diacetylchitobiosyl-L-asparagine, isoform B (protein) + mannose  (endoplasmic reticulum)
   Genes: MAN1C1 or MAN1A1 or MAN1A2 or MAN1B1

27. HMR_8691
   dolichyl-diphosphate + H2O -> dolichyl-phosphate + H+ + Pi  (endoplasmic reticulum)
   Genes: DOLPP1

28. HMR_8692
   dolichyl-D-glucosyl-phosphate + H2O -> dolichyl-phosphate + glucose + H+  (endoplasmic reticulum)

29. HMR_7274, EC 2.4.1.258
   dolichyl-phosphate-D-mannose + G00006 -> dolichyl-phosphate + G10595 + H+  (endoplasmic reticulum)
   Genes: ALG3

30. HMR_7275, EC 2.4.1.259
   dolichyl-phosphate-D-mannose + G10595 -> dolichyl-phosphate + G10596 + H+  (endoplasmic reticulum)
   Genes: DPM1 or ALG9

31. HMR_7276, EC 2.4.1.260
   dolichyl-phosphate-D-mannose + G10596 -> dolichyl-phosphate + G10597 + H+  (endoplasmic reticulum)
   Genes: ALG3 or ALG12

32. HMR_7277, EC 2.4.1.261
   dolichyl-phosphate-D-mannose + G10597 -> dolichyl-phosphate + G00007 + H+  (endoplasmic reticulum)
   Genes: ALG9

33. HMR_7301
   (alpha-D-Glucosyl)3-(alpha-D-mannosyl)8-beta-D-mannosyl-diacetylchitobiosyl-L-asparagine (protein) + 4 H2O -> (alpha-D-mannosyl)7-beta-D-mannosyl-diacetylchitobiosyl-L-asparagine, isoform A (protein) + 3 glucose + mannose  (Golgi apparatus)

34. HMR_7310, EC 3.2.1.113
   (alpha-D-mannosyl)7-beta-D-mannosyl-diacetylchitobiosyl-L-asparagine, isoform A (protein) + H2O -> (alpha-D-mannosyl)6-beta-D-mannosyl-diacetylchitobiosyl-L-asparagine (protein) (A) + mannose  (Golgi apparatus)
   Genes: MAN1C1 or MAN1A1 or MAN1A2 or MAN1B1

35. HMR_7315, EC 3.2.1.113
   (alpha-D-mannosyl)6-beta-D-mannosyl-diacetylchitobiosyl-L-asparagine (protein) (A) + H2O -> (alpha-D-mannosyl)5-beta-D-mannosyl-diacetylchitobiosyl-L-asparagine (protein) (C) + mannose  (Golgi apparatus)
   Genes: MAN1C1 or MAN1A1 or MAN1A2 or MAN1B1

36. HMR_7320, EC 3.2.1.113
   (alpha-D-mannosyl)5-beta-D-mannosyl-diacetylchitobiosyl-L-asparagine (protein) (C) + H2O -> (alpha-D-mannosyl)4-beta-D-mannosyl-diacetylchitobiosyl-L-asparagine (protein) + mannose  (Golgi apparatus)
   Genes: MAN1C1 or MAN1A1 or MAN1A2 or MAN1B1

37. HMR_7323, EC 2.4.1.101
   (alpha-D-mannosyl)4-beta-D-mannosyl-diacetylchitobiosyl-L-asparagine (protein) + UDP-N-acetylglucosamine -> H+ + nm4masn + UDP  (Golgi apparatus)
   Genes: MGAT1

38. HMR_7324, EC 3.2.1.114
   2 H2O + nm4masn -> 2 mannose + nm2masn  (Golgi apparatus)
   Genes: MAN2A2 or MAN2A1

39. HMR_7325, EC 2.4.1.143
   nm2masn + UDP-N-acetylglucosamine -> H+ + n2m2masn + UDP  (Golgi apparatus)
   Genes: MGAT2

40. HMR_7326, EC 2.4.1.144
   n2m2masn + UDP-N-acetylglucosamine -> H+ + n2m2nmasn + UDP  (Golgi apparatus)
   Genes: MGAT3

41. HMR_7327, EC 2.4.1.145
   n2m2masn + UDP-N-acetylglucosamine -> G00020 + H+ + UDP  (Golgi apparatus)
   Genes: MGAT4B or MGAT4A or MGAT4C

42. HMR 7328, EC 2.4.1.155
   G00020 + UDP-N-acetylglucosamine -> G00021 + H+ + UDP  (Golgi apparatus)
   Genes: MGAT5

43. Alpha-1, 6-Mannosyl-Glycoprotein 4-Beta-N-Acetylglucosaminyltransferase, EC 2.4.1.201
   G00021 + UDP-N-acetylglucosamine -> G00022 + H+ + UDP  (Golgi apparatus)
   Genes: MGAT4C
   Evidence: PMID 10570912

44. HMR_7332, EC 2.4.1.68
   GDP-L-fucose + n2m2masn -> fn2m2masn + GDP + H+  (Golgi apparatus)
   Genes: FUT8

45. HMR_7333, EC 2.4.1.38
   fn2m2masn + 2 UDP-galactose -> 2 H+ + l2fn2m2masn + 2 UDP  (Golgi apparatus)
   Genes: B4GALT1 or B4GALT5 or B4GALT2 or B4GALT3

46. HMR_7334, EC 2.4.99.1
   2 CMP-N-acetylneuraminate + l2fn2m2masn -> 2 CMP + 2 H+ + PA6  (Golgi apparatus)
   Genes: ST6GAL1

47. HMR_8693, EC 2.4.1.145
   n2m2masn + UDP-N-acetylglucosamine -> H+ + n3m2masn + UDP  (Golgi apparatus)
   Genes: MGAT4B or MGAT4A or MGAT4C

48. HMR_8694, EC 2.4.1.155
   n3m2masn + UDP-N-acetylglucosamine -> H+ + n4m2masn + UDP  (Golgi apparatus)
   Genes: MGAT5

49. HMR_8695
   n4m2masn + UDP-N-acetylglucosamine -> H+ + n5m2masn + UDP  (Golgi apparatus)

50. HMR_7313, EC 3.2.1.113
   (alpha-D-mannosyl)7-beta-D-mannosyl-diacetylchitobiosyl-L-asparagine, isoform A (protein) + H2O -> (alpha-D-mannosyl)6-beta-D-mannosyl-diacetylchitobiosyl-L-asparagine (protein) (C) + mannose  (Golgi apparatus)
   Genes: MAN1C1 or MAN1A1 or MAN1A2 or MAN1B1

51. HMR_7319, EC 3.2.1.113
   (alpha-D-mannosyl)6-beta-D-mannosyl-diacetylchitobiosyl-L-asparagine (protein) (C) + H2O -> (alpha-D-mannosyl)5-beta-D-mannosyl-diacetylchitobiosyl-L-asparagine (protein) (C) + mannose  (Golgi apparatus)
   Genes: MAN1C1 or MAN1A1 or MAN1A2 or MAN1B1

52. HMR_7302
   (alpha-D-Glucosyl)2-(alpha-D-mannosyl)8-beta-D-mannosyl-diacetylchitobiosyl-L-asparagine (protein) + 3 H2O -> (alpha-D-mannosyl)7-beta-D-mannosyl-diacetylchitobiosyl-L-asparagine, isoform A (protein) + 2 glucose + mannose  (Golgi apparatus)

53. HMR_7303
   (alpha-D-Glucosyl)-(alpha-D-mannosyl)8-beta-D-mannosyl-diacetylchitobiosyl-L-asparagine (protein) + 2 H2O -> (alpha-D-mannosyl)7-beta-D-mannosyl-diacetylchitobiosyl-L-asparagine, isoform A (protein) + glucose + mannose  (Golgi apparatus)

54. HMR_7304
   glucosyl-(alpha-D-mannosyl)7-beta-D-mannosyl-diacetylchitobiosyl-L-asparagine, isoform C (protein) + 2 H2O -> (alpha-D-mannosyl)6-beta-D-mannosyl-diacetylchitobiosyl-L-asparagine (protein) (C) + glucose + mannose  (Golgi apparatus)

55. HMR_7305
   glucosyl-(alpha-D-mannosyl)7-beta-D-mannosyl-diacetylchitobiosyl-L-asparagine, isoform B (protein) + 2 H2O -> (alpha-D-mannosyl)6-beta-D-mannosyl-diacetylchitobiosyl-L-asparagine (protein) (B2) + glucose + mannose  (Golgi apparatus)

56. HMR_7317, EC 3.2.1.113
   (alpha-D-mannosyl)6-beta-D-mannosyl-diacetylchitobiosyl-L-asparagine (protein) (B2) + H2O -> (alpha-D-mannosyl)5-beta-D-mannosyl-diacetylchitobiosyl-L-asparagine (protein) (B1) + mannose  (Golgi apparatus)
   Genes: MAN1C1 or MAN1A1 or MAN1A2 or MAN1B1

57. HMR_7321, EC 3.2.1.113
   (alpha-D-mannosyl)5-beta-D-mannosyl-diacetylchitobiosyl-L-asparagine (protein) (B1) + H2O -> (alpha-D-mannosyl)4-beta-D-mannosyl-diacetylchitobiosyl-L-asparagine (protein) + mannose  (Golgi apparatus)
   Genes: MAN1C1 or MAN1A1 or MAN1A2 or MAN1B1

58. HMR_7318, EC 3.2.1.113
   (alpha-D-mannosyl)6-beta-D-mannosyl-diacetylchitobiosyl-L-asparagine (protein) (B2) + H2O -> (alpha-D-mannosyl)5-beta-D-mannosyl-diacetylchitobiosyl-L-asparagine (protein) (B2) + mannose  (Golgi apparatus)
   Genes: MAN1C1 or MAN1A1 or MAN1A2 or MAN1B1

59. HMR_7322, EC 3.2.1.113
   (alpha-D-mannosyl)5-beta-D-mannosyl-diacetylchitobiosyl-L-asparagine (protein) (B2) + H2O -> (alpha-D-mannosyl)4-beta-D-mannosyl-diacetylchitobiosyl-L-asparagine (protein) + mannose  (Golgi apparatus)
   Genes: MAN1C1 or MAN1A1 or MAN1A2 or MAN1B1

60. HMR_7306
   glucosyl-(alpha-D-mannosyl)6-beta-D-mannosyl-diacetylchitobiosyl-L-asparagine (protein) + 2 H2O -> (alpha-D-mannosyl)5-beta-D-mannosyl-diacetylchitobiosyl-L-asparagine (protein) (B1) + glucose + mannose  (Golgi apparatus)

61. HMR_7308, EC 3.2.1.113
   (alpha-D-mannosyl)8-beta-D-mannosyl-diacetylchitobiosyl-L-asparagine (protein) + H2O -> (alpha-D-mannosyl)7-beta-D-mannosyl-diacetylchitobiosyl-L-asparagine, isoform A (protein) + mannose  (Golgi apparatus)
   Genes: MAN1C1 or MAN1A1 or MAN1A2 or MAN1B1

62. HMR_7309, EC 3.2.1.113
   (alpha-D-mannosyl)8-beta-D-mannosyl-diacetylchitobiosyl-L-asparagine (protein) + H2O -> (alpha-D-mannosyl)7-beta-D-mannosyl-diacetylchitobiosyl-L-asparagine, isoform C (protein) + mannose  (Golgi apparatus)
   Genes: MAN1C1 or MAN1A1 or MAN1A2 or MAN1B1

63. HMR_7314, EC 3.2.1.113
   (alpha-D-mannosyl)7-beta-D-mannosyl-diacetylchitobiosyl-L-asparagine, isoform C (protein) + H2O -> (alpha-D-mannosyl)6-beta-D-mannosyl-diacetylchitobiosyl-L-asparagine (protein) (C) + mannose  (Golgi apparatus)
   Genes: MAN1C1 or MAN1A1 or MAN1A2 or MAN1B1

64. HMR_7311, EC 3.2.1.113
   (alpha-D-mannosyl)7-beta-D-mannosyl-diacetylchitobiosyl-L-asparagine, isoform B (protein) + H2O -> (alpha-D-mannosyl)6-beta-D-mannosyl-diacetylchitobiosyl-L-asparagine (protein) (B1) + mannose  (Golgi apparatus)
   Genes: MAN1C1 or MAN1A1 or MAN1A2 or MAN1B1

65. HMR_7316, EC 3.2.1.113
   (alpha-D-mannosyl)6-beta-D-mannosyl-diacetylchitobiosyl-L-asparagine (protein) (B1) + H2O -> (alpha-D-mannosyl)5-beta-D-mannosyl-diacetylchitobiosyl-L-asparagine (protein) (B1) + mannose  (Golgi apparatus)
   Genes: MAN1C1 or MAN1A1 or MAN1A2 or MAN1B1

66. HMR_7312, EC 3.2.1.113
   (alpha-D-mannosyl)7-beta-D-mannosyl-diacetylchitobiosyl-L-asparagine, isoform B (protein) + H2O -> (alpha-D-mannosyl)6-beta-D-mannosyl-diacetylchitobiosyl-L-asparagine (protein) (B2) + mannose  (Golgi apparatus)
   Genes: MAN1C1 or MAN1A1 or MAN1A2 or MAN1B1

67. HMR_7580, EC 3.2.1.51
   H2O + PA6 -> 6-deoxy-L-galactose + de-Fuc form of PA6  (extracellular)
   Genes: FUCA1 or FUCA2

68. HMR_7582, EC 3.2.1.51
   H2O + PA6 -> 6-deoxy-L-galactose + de-Fuc form of PA6  (lysosome)
   Genes: FUCA1 or FUCA2

69. HMR_7574, EC 3.5.1.26
   de-Fuc form of PA6 + H2O -> [protein]-L-asparagine + de-Fuc form of PA6 (wo peptide linkage)  (lysosome)
   Genes: AGA

70. HMR_7575, EC 3.2.1.96
   de-Fuc form of PA6 (wo peptide linkage) + H2O -> de-Fuc, GlcNAc removed PA6 (wo peptide linkage) + N-acetylglucosamine  (lysosome)
   Genes: ENGASE

71. HMR_7576, EC 3.4.16.5, 3.2.1.18, 3.2.1.23
   de-Fuc, GlcNAc removed PA6 (wo peptide linkage) + 2 H2O -> l2n2m2mn + 2 N-acetylneuraminate  (lysosome)
   Genes: NEU4 or GLB1 or NEU3 or NEU2 or CTSA or NEU1

72. HMR_7577, EC 3.1.6.4, 3.2.1.18, 3.2.1.23, 3.4.16.5
   2 H2O + l2n2m2mn -> 2 galactose + n2m2mn  (lysosome)
   Genes: GLB1 and GALNS and CTSA and NEU1

73. HMR_7578, EC 3.2.1.52
   2 H2O + n2m2mn -> (alpha-D-mannosyl)2-beta-D-mannosyl-N-acetylglucosamine + 2 N-acetylglucosamine  (lysosome)
   Genes: HEXB or HEXA or HEXD

74. HMR_7428, EC 3.2.1.24
   (alpha-D-mannosyl)2-beta-D-mannosyl-N-acetylglucosamine + 2 H2O -> beta-1,4-mannose-N-acetylglucosamine + 2 mannose  (lysosome)
   Genes: MAN2C1 or MAN2B2 or MAN2B1

75. HMR_7429, EC 3.2.1.25
   beta-1,4-mannose-N-acetylglucosamine + H2O -> mannose + N-acetylglucosamine  (lysosome)
   Genes: MANBA

76. HMR_7585, EC 3.5.1.26
   H2O + n2m2nmasn -> [protein]-L-asparagine + n2m2nm  (lysosome)
   Genes: AGA

77. HMR_7586
   H2O + n2m2nm -> n2m2nmn + N-acetylglucosamine  (lysosome)
   Genes: ENGASE

78. HMR_7587, EC 3.2.1.52
   3 H2O + n2m2nmn -> (alpha-D-mannosyl)2-beta-D-mannosyl-N-acetylglucosamine + 3 N-acetylglucosamine  (lysosome)
   Genes: HEXB or HEXA or HEXD

79. Alpha-Mannosidase, EC 3.2.1.24
   2 H2O + (alpha-D-mannosyl)2-beta-D-mannosyl-N-acetylglucosamine -> 2 mannose + beta-1,4-mannose-N-acetylglucosamine  (cytosol)
   Genes: MAN2C1

80. Endo-Beta-N-Acetylglucosaminidase, EC 3.2.1.96
   H2O + de-Fuc form of PA6 (wo peptide linkage) -> N-acetylglucosamine + de-Fuc, GlcNAc removed PA6 (wo peptide linkage)  (cytosol)
   Genes: ENGASE
   Evidence: PMID 12114544

81. Sialidase, EC 3.2.1.18
   2 H2O + de-Fuc, GlcNAc removed PA6 (wo peptide linkage) -> 2 N-acetylneuraminate + l2n2m2mn  (cytosol)
   Genes: NEU4 or NEU2
   Evidence: PMID 10191093

82. Endo-Beta-N-Acetylglucosaminidase, EC 3.2.1.96
   H2O + n2m2nm -> N-acetylglucosamine + n2m2nmn  (cytosol)
   Genes: ENGASE
   Evidence: PMID 12114544

83. Endomannosidase (Glc1Man-Producing), Golgi Apparatus
   (alpha-D-Glucosyl)-(alpha-D-mannosyl)8-beta-D-mannosyl-diacetylchitobiosyl-L-asparagine (protein) + H2O -> (alpha-D-mannosyl)7-beta-D-mannosyl-diacetylchitobiosyl-L-asparagine, isoform A (protein) + Glucose-1,3-Mannose Oligosaccharide  (Golgi apparatus)
   Evidence: PMID 11007802, 12770767

84. Endomannosidase (Glc2Man-Producing), Golgi Apparatus, EC 3.2.1.96
   (alpha-D-Glucosyl)2-(alpha-D-mannosyl)8-beta-D-mannosyl-diacetylchitobiosyl-L-asparagine (protein) + H2O -> (alpha-D-mannosyl)7-beta-D-mannosyl-diacetylchitobiosyl-L-asparagine, isoform A (protein) + (2)[Glucose-1,3]-Mannose Oligosaccharide  (Golgi apparatus)
   Evidence: PMID 11007802, 12770767

85. Endomannosidase (Glc3Man-Producing), Golgi Apparatus, EC 3.2.1.96
   (alpha-D-Glucosyl)3-(alpha-D-mannosyl)8-beta-D-mannosyl-diacetylchitobiosyl-L-asparagine (protein) + H2O -> (alpha-D-mannosyl)7-beta-D-mannosyl-diacetylchitobiosyl-L-asparagine, isoform A (protein) + Glucose-1,2-(2)[Glucose-1,3]-Mannose Oligosaccharide  (Golgi apparatus)
   Evidence: PMID 11007802, 12770767

86. Endomannosidase (M6Masnc-Producing), Golgi Apparatus, EC 3.2.1.96
   glucosyl-(alpha-D-mannosyl)7-beta-D-mannosyl-diacetylchitobiosyl-L-asparagine, isoform C (protein) + H2O -> (alpha-D-mannosyl)6-beta-D-mannosyl-diacetylchitobiosyl-L-asparagine (protein) (C) + Glucose-1,3-Mannose Oligosaccharide  (Golgi apparatus)
   Evidence: PMID 11007802

87. Endomannosidase (M6Masnb2-Producing), Golgi Apparatus, EC 3.2.1.96
   glucosyl-(alpha-D-mannosyl)7-beta-D-mannosyl-diacetylchitobiosyl-L-asparagine, isoform B (protein) + H2O -> (alpha-D-mannosyl)6-beta-D-mannosyl-diacetylchitobiosyl-L-asparagine (protein) (B2) + Glucose-1,3-Mannose Oligosaccharide  (Golgi apparatus)

88. Endomannosidase (M5Masnb1-Producing), Golgi Apparatus, EC 3.2.1.96
   glucosyl-(alpha-D-mannosyl)6-beta-D-mannosyl-diacetylchitobiosyl-L-asparagine (protein) + H2O -> (alpha-D-mannosyl)5-beta-D-mannosyl-diacetylchitobiosyl-L-asparagine (protein) (B1) + Glucose-1,3-Mannose Oligosaccharide  (Golgi apparatus)

89. (2E, 6E)-Farnesyl Diphosphate Synthase, EC 2.5.1.10
   PPi + trans,trans,cis-geranyl-geranyl-pp <-> dimethylallyl-PP + farnesyl-PP  (cytosol)
   Genes: FDPS or GGPS1 or ENSMFAG00000044606
   Evidence: PMID 9741684, 9054372

90. Farnesyltranstransferase (Trans, Trans, Cis-Geranylgeranyl Diphosphate-Generating), EC 6.3.2.17
   farnesyl-PP + isopentenyl-pPP -> PPi + trans,trans,cis-geranyl-geranyl-pp  (cytosol)

91. HMR_7254, EC 2.5.1.87
   16 isopentenyl-pPP + trans,trans,cis-geranyl-geranyl-pp -> dehydrodolichol-diphosphate + 16 PPi  (cytosol)
   Genes: DHDDS

92. HMR_7258
   dehydrodolichol-diphosphate + H2O -> dehydrodolichol-phosphate + H+ + Pi  (cytosol)

93. HMR_7259
   dehydrodolichol-phosphate + H2O -> dehydrodolichol + Pi  (cytosol)

94. HMR_7260
   dehydrodolichol + H+ + NADPH -> dolichol + NADP+  (cytosol)

Subsystem: N-glycan metabolism